One subsystem of AGORA2 Bacillus infantis NRRL B 14911, a genome-scale metabolic model of Bacillus infantis NRRL B 14911, version 2.01: 9 reactions and 9 genes.

- L-Glutamate 1-semialdehyde ⇌ 5-Amino-4-oxopentanoate in the cytosol. glutamate-1-semialdehyde aminotransferase (EC 5.4.3.8), encoded by g.210869.CDS.1176 or g.210869.CDS.2908.
- 2 5-Amino-4-oxopentanoate → 2 H2O + H+ + Porphobilinogen in the cytosol. Porphobilinogen Synthase (EC 4.2.1.24), encoded by g.210869.CDS.3451.
- H2O + 4 Porphobilinogen → Hydroxymethylbilane + 4 Ammonium in the cytosol. Hydroxymethylbilane Synthase (EC 2.5.1.61, 4.3.1.8), encoded by g.210869.CDS.3679.
- Hydroxymethylbilane → H2O + Uroporphyrinogen III in the cytosol. Uroporphyrinogen-Iii Synthase (EC 4.2.1.75), encoded by g.210869.CDS.3583.
- 4 H+ + Uroporphyrinogen III → 4 CO2 + Coproporphyrinogen III in the cytosol. Uroporphyrinogen Decarboxylase (Uroporphyrinogen Iii) (EC 4.1.1.37), encoded by g.210869.CDS.1365.
- 3 O2 + 2 Protoporphyrinogen IX → 6 H2O + 2 Protoporphyrin in the cytosol. protoporphyrin hydrolase (EC 1.3.3.4), encoded by g.210869.CDS.1720.
- Fe2+ + Protoporphyrin → 2 H+ + Protoheme in the cytosol. Ferrochelatase, Cytosol, encoded by g.210869.CDS.964.
- Farnesyl diphosphate + H2O + Protoheme → Heme O + Diphosphate in the cytosol. Heme O synthase (EC 2.5.1.-), encoded by g.210869.CDS.1243.
- UroporphyrinogenI + 4 H+ → 4 CO2 + Coproporphyrinogen I in the cytosol. uroporphyrinogen decarboxylase (uroporphyrinogen I) (EC 4.1.1.37), encoded by g.210869.CDS.1365.

Subsystem: Heme synthesis